# Aliiroseovarius crassostreae S137

Carbohydrate-active enzymes of this genome, by CAZy family (locus or protein name [GenBank protein]).
Taxonomy ID: 154981
Lineage: cellular organisms; Bacteria; Pseudomonadati; Pseudomonadota; Alphaproteobacteria; Rhodobacterales; Paracoccaceae; Aliiroseovarius
Glycoside Hydrolases (GH) in 15 proteins; GlycosylTransferases (GT) in 25 proteins; Carbohydrate Esterases (CE) in 3 proteins; Carbohydrate-Binding Modules (CBM) in 4 proteins

GH3
  K3X44_04650 [UWQ02632.1]
GH23
  K3X44_00735 [UWQ01917.1]
  K3X44_05075 [UWQ03241.1]
  K3X44_08725 [UWQ03287.1]
  K3X44_06945 [UWQ03046.1]
GH102
  K3X44_14140 [UWQ01575.1]
GH103
  K3X44_11785 [UWQ01170.1]
  K3X44_12850 [UWQ03355.1]
  K3X44_00640 [UWQ01901.1]
  K3X44_04380 [UWQ02581.1]
GH108
  K3X44_09940 [UWQ00836.1]
  K3X44_09115 [UWQ00693.1]
GHnc
  K3X44_13485 [UWQ01457.1]
  K3X44_05200 [UWQ02723.1]
  K3X44_13270 (fragment) [UWQ03368.1]
GT2
  K3X44_10400 [UWQ00914.1]
  K3X44_03505 [UWQ02421.1]
  K3X44_15780 [UWQ03406.1]
  K3X44_15820 [UWQ03414.1]
GT4
  K3X44_13830 [UWQ01521.1]
  K3X44_13805 [UWQ01516.1]
  K3X44_13595 [UWQ01478.1]
  K3X44_13815 [UWQ01518.1]
  K3X44_13795 [UWQ01514.1]
GT8
  K3X44_14615 [UWQ01665.1]
  K3X44_14620 [UWQ01666.1]
GT14
  K3X44_02990 [UWQ02325.1]
  K3X44_14330 [UWQ01610.1]
GT19
  K3X44_06870 (LpxB) [UWQ03034.1]
GT28
  K3X44_05480 [UWQ03250.1]
GT30
  K3X44_14395 [UWQ01622.1]
GT51
  K3X44_08055 [UWQ00504.1]
  K3X44_12090 [UWQ01225.1]
  K3X44_15055 (MtgA) [UWQ01742.1]
GT107+GT107
  K3X44_08185 [UWQ00528.1]
GT119
  K3X44_02500 (RodA) [UWQ02237.1]
  K3X44_05475 (FtsW) [UWQ02772.1]
GTnc
  K3X44_09380 [UWQ00741.1]
  K3X44_09390 [UWQ00742.1]
  K3X44_15825 [UWQ03415.1]
CE4
  K3X44_03805 (PuuE) [UWQ02477.1]
CE9
  K3X44_16145 (NagA) [UWQ03474.1]
CE11
  K3X44_05525 (LpxC) [UWQ02781.1]
CBM50
  K3X44_12235 [UWQ01253.1]
  K3X44_14635 (LysM) [UWQ01669.1]
  K3X44_04930 [UWQ03236.1]
CBM50+CBM50
  K3X44_04965 [UWQ03238.1]